# RNA degradation - Halococcus dombrowskii
KEGG pathway hdo03018
Organism: Halococcus dombrowskii (Prokaryotes > Archaea > Methanobacteriota > Halococcus)
Projected from a reference pathway through KEGG orthologs, so not all of it need apply to this organism.
Class: Genetic Information Processing > Folding, sorting and degradation

The correct processing, quality control and turnover of cellular RNA molecules are critical to many aspects in the expression of genetic information. In eukaryotes, two major pathways of mRNA decay exist and both pathways are initiated by poly(A) shortening of the mRNA. In the 5' to 3' pathway, this is followed by decapping which then permits the 5' to 3' exonucleolytic degradation of transcripts. In the 3' to 5' pathway, the exosome, a large multisubunit complex, plays a key role. The exosome exists in archaeal cells, too. In bacteria, endoribonuclease E, a key enzyme involved in RNA decay and processing, organizes a protein complex called degradosome. RNase E or R interacts with the phosphate-dependent exoribonuclease polynucleotide phosphorylase, DEAD-box helicases, and additional factors in the RNA-degrading complex.

[Genes]
* eno (MUK72_12125): phosphopyruvate hydratase [K01689; EC 4.2.1.11]
* MUK72_09080: ribonuclease R [K12573; EC 3.1.13.1]
* MUK72_12105: ribonuclease J [K12574; EC 3.1.-.-]
* dnaK (MUK72_12655): molecular chaperone DnaK [K04043]
* MUK72_02905: TCP-1/cpn60 chaperonin family protein [K04077; EC 5.6.1.7]
* MUK72_04655: TCP-1/cpn60 chaperonin family protein [K04077; EC 5.6.1.7]
* MUK72_05075: thermosome subunit [K04077; EC 5.6.1.7]
